AMP biosynthesis via de novo pathway in Ancylostoma duodenale

Class: Purine metabolism. Proteins placed by automatic annotation (unreviewed entries).

Sub-pathway: AMP from IMP
Step 1 of 2: adenylosuccinate synthase (EC 6.3.4.4). Genes: ANCDUO_03770 (A0A0C2DT29)
  IMP + L-aspartate + GTP = N(6)-(1,2-dicarboxyethyl)-AMP + GDP + phosphate + 2 H(+) [RHEA:15753]
